Organism: Polynucleobacter tropicus. Proteins placed by automatic annotation (unreviewed entries).

Member: lipid IVA 3-deoxy-D-manno-octulosonic acid transferase (EC 2.4.99.12). Genes: DCO17_08970 (A0A6M9Q508)
  lipid IVA (E. coli) + CMP-3-deoxy-beta-D-manno-octulosonate = alpha-Kdo-(2->6)-lipid IVA (E. coli) + CMP + H(+) [RHEA:28066]

Pathway: LPS core biosynthesis (bacterial outer membrane biogenesis) in Polynucleobacter tropicus.
